MapMan bin: RNA processing > RNA surveillance > mRNA deadenylation-dependent decay > mRNA helicase (DHH1/DDX6)
Species: Beta vulgaris
Database: MapMan bin assignment (PLAZA 5.0)
Identifier: 16.4.2.6
Parent bin: RNA processing > RNA surveillance > mRNA deadenylation-dependent decay

Genes assigned to this bin (2):
- EL10Ac1g00538
- EL10Ac5g12772
